Glycine, serine and threonine metabolism - Treponema phagedenis
KEGG pathway tphg00260
Organism: Treponema phagedenis (Prokaryotes > Bacteria > Spirochaetota > Treponema)
The steps and any description are KEGG's general ones. This genome's genes are matched to them by orthology.
Class: Metabolism > Amino acid metabolism

## Threonine biosynthesis, aspartate => homoserine => threonine (module M00018, partly present)
Step 1: L-Aspartate => 4-Phospho-L-aspartate. Reaction R00480. No gene is listed for this step.
Step 2: 4-Phospho-L-aspartate => L-Aspartate 4-semialdehyde. L-Aspartate 4-semialdehyde + Orthophosphate + NADP+ <=> 4-Phospho-L-aspartate + NADPH + H+ (R02291, EC 1.2.1.11). Catalysed by aspartate-semialdehyde dehydrogenase: FUT81_04125.
Step 3: L-Aspartate 4-semialdehyde <=> L-Homoserine. L-Homoserine + NAD+ <=> L-Aspartate 4-semialdehyde + NADH + H+ (R01773, EC 1.1.1.3). Catalysed by homoserine dehydrogenase: FUT81_04120. Alternatively: L-Homoserine + NADP+ <=> L-Aspartate 4-semialdehyde + NADPH + H+ (R01775, EC 1.1.1.3). Catalysed by homoserine dehydrogenase: FUT81_04120.
Step 4: L-Homoserine => O-Phospho-L-homoserine. Reaction R01771. No gene is listed for this step.
Step 5: O-Phospho-L-homoserine => L-Threonine. O-Phospho-L-homoserine + H2O <=> L-Threonine + Orthophosphate (R01466, EC 4.2.3.1). Catalysed by threonine synthase: FUT81_07970, FUT81_14610.

## Further reactions
  Glycine <=> L-Serine. 5,10-Methylenetetrahydrofolate + Glycine + H2O <=> Tetrahydrofolate + L-Serine (R00945, EC 2.1.2.1). Catalysed by glycine hydroxymethyltransferase: FUT81_05845.
  L-Serine => Pyruvate. L-Serine <=> Pyruvate + Ammonia (R00220, EC 4.3.1.17, 4.3.1.19). Catalysed by L-serine dehydratase: sdaAA (FUT81_07575), sdaAB (FUT81_07580); threonine dehydratase: FUT81_09680.
  L-Threonine <=> Glycine. L-Threonine <=> Glycine + Acetaldehyde (R00751, EC 4.1.2.48). Catalysed by threonine aldolase: FUT81_06305, ltaE (FUT81_13945).
  Glycine <=> L-Allothreonine. L-Allothreonine <=> Glycine + Acetaldehyde (R06171, EC 4.1.2.48). Catalysed by threonine aldolase: FUT81_06305, ltaE.
  L-Threonine => 2-Oxobutanoate. L-Threonine <=> 2-Oxobutanoate + Ammonia (R00996, EC 4.3.1.19). Catalysed by threonine dehydratase: FUT81_09680.
  D-Glycerate => 2-Phospho-D-glycerate. D-Glycerate + ATP <=> 2-Phospho-D-glycerate + ADP (R08572, EC 2.7.1.165). Catalysed by glycerate 2-kinase: FUT81_08080.
  2-Phospho-D-glycerate <=> 3-Phospho-D-glycerate (R01518, EC 5.4.2.11). Catalysed by 2,3-bisphosphoglycerate-dependent phosphoglycerate mutase: gpmA (FUT81_11380), FUT81_13155.
